Organism: Brachionus plicatilis. Proteins placed by automatic annotation (unreviewed entries).

Sub-pathway: D-glyceraldehyde 3-phosphate and acetaldehyde from 2-deoxy-alpha-D-ribose 1-phosphate
Step 2 of 2: deoxyribose-phosphate aldolase (EC 4.1.2.4). Genes: BpHYR1_047837 (A0A3M7PIQ2)
  2-deoxy-D-ribose 5-phosphate = D-glyceraldehyde 3-phosphate + acetaldehyde [RHEA:12821]

Pathway: 2-deoxy-D-ribose 1-phosphate degradation (carbohydrate degradation) in Brachionus plicatilis.
